Pathway: Glycerolipid metabolism - Haliaeetus leucocephalus (bald eagle)
KEGG pathway hle00561
Organism: Haliaeetus leucocephalus (bald eagle) (Eukaryotes > Animals > Birds > Accipitriformes)
The steps and any description are KEGG's general ones. This genome's genes are matched to them by orthology.
Only part of this genome's gene assignments is listed here.
Class: Metabolism > Lipid metabolism

## Triacylglycerol biosynthesis (module M00089, complete in this genome)
(1) sn-Glycerol 3-phosphate => 1-Acyl-sn-glycerol 3-phosphate. sn-Glycerol 3-phosphate + Acyl-CoA <=> 1-Acyl-sn-glycerol 3-phosphate + CoA (R00851, EC 2.3.1.15). Catalysed by glycerol-3-phosphate O-acyltransferase 1/2: GPAM (104830068); glycerol-3-phosphate O-acyltransferase 3/4: GPAT4 (104828792), 104841541.
(2) 1-Acyl-sn-glycerol 3-phosphate => Phosphatidate. Phosphatidate + CoA <=> 1-Acyl-sn-glycerol 3-phosphate + Acyl-CoA (R02241, EC 2.3.1.51). Catalysed by lysophosphatidate acyltransferase: AGPAT2 (104833848), 104835055; lysocardiolipin and lysophospholipid acyltransferase: LCLAT1 (104838157); lysophospholipid acyltransferase 1/2: MBOAT2 (104831251), MBOAT1 (104835268); lysophosphatidic acid acyltransferase / lysophosphatidylinositol acyltransferase: AGPAT3 (104839769), AGPAT4 (104842255); lysophosphatidiate acyltransferase: AGPAT5 (104827833).
(3) Phosphatidate => 1,2-Diacyl-sn-glycerol. Phosphatidate + H2O <=> 1,2-Diacyl-sn-glycerol + Orthophosphate (R02239, EC 3.1.3.4). Catalysed by phospholipid phosphatase: PLPP2 (104829074), PLPP1 (104839965); phosphatidate phosphatase LPIN: LPIN1 (104831233), LPIN3 (104842033), LPIN2 (104842498); diacylglycerol diphosphate phosphatase / phosphatidate phosphatase: PLPP5 (104828808), PLPP4 (104830193).
(4) 1,2-Diacyl-sn-glycerol => Triacylglycerol. Triacylglycerol + CoA <=> 1,2-Diacyl-sn-glycerol + Acyl-CoA (R02251, EC 2.3.1.20). Catalysed by diacylglycerol O-acyltransferase 2: 104834787, DGAT2 (104837474).

## Acylglycerol degradation (module M00098, complete in this genome)
(1) Triacylglycerol => 1,2-Diacyl-sn-glycerol. Triacylglycerol + H2O <=> 1,2-Diacyl-sn-glycerol + Fatty acid (R02250, EC 3.1.1.3). Catalysed by bile salt-stimulated lipase: CEL (104833880); pancreatic triacylglycerol lipase: 104830046; patatin-like phospholipase domain-containing protein 2: PNPLA2 (104828694), PNPLA5 (104829392); hepatic triacylglycerol lipase: LIPC (104834712); endothelial lipase: LIPG (104841384).
(2) 1,2-Diacyl-sn-glycerol => 1-Acylglycerol. 1,2-Diacyl-sn-glycerol + H2O <=> 1-Acylglycerol + Fatty acid (R02687, EC 3.1.1.3). Catalysed by bile salt-stimulated lipase: CEL; pancreatic triacylglycerol lipase: 104830046; patatin-like phospholipase domain-containing protein 2: PNPLA2, PNPLA5; hepatic triacylglycerol lipase: LIPC; endothelial lipase: LIPG.
(3) 1-Acylglycerol => Glycerol. 1-Acylglycerol + H2O <=> Glycerol + Fatty acid (R01351, EC 3.1.1.23). Catalysed by acylglycerol lipase: MGLL (104834510).

## Further reactions
  Glycerol => sn-Glycerol 3-phosphate. ATP + Glycerol <=> ADP + sn-Glycerol 3-phosphate (R00847, EC 2.7.1.30). Catalysed by glycerol kinase: GK (104834168).
  1-Acylglycerol => 1-Acyl-sn-glycerol 3-phosphate. ATP + 1-Acylglycerol <=> ADP + 1-Acyl-sn-glycerol 3-phosphate (R02757, EC 2.7.1.94). Catalysed by acylglycerol kinase: AGK (104830968).
  1-Acylglycerol => 1,2-Diacyl-sn-glycerol. Acyl-CoA + 1-Acylglycerol <=> CoA + 1,2-Diacyl-sn-glycerol (R03755, EC 2.3.1.22). Catalysed by 2-acylglycerol O-acyltransferase 2: MOGAT2 (104837475); 2-acylglycerol O-acyltransferase 1: MOGAT1 (104832219); DGAT1/2-independent enzyme synthesizing storage lipids: 104841346.
  1,2-Diacyl-sn-glycerol => Phosphatidate. ATP + 1,2-Diacyl-sn-glycerol <=> ADP + Phosphatidate (R02240, EC 2.7.1.107). Catalysed by diacylglycerol kinase (ATP): 104827894, DGKI (104830966), DGKK (104831478), DGKD (104832169), DGKH (104837388), DGKB (104838096), DGKQ (104838424), DGKE (104838743), DGKZ (104839683).
  Digalactosyl-diacylglycerol => 1,2-Diacyl-3-beta-D-galactosyl-sn-glycerol. Digalactosyl-diacylglycerol + H2O <=> 1,2-Diacyl-3-beta-D-galactosyl-sn-glycerol + D-Galactose (R04470, EC 3.2.1.22). Catalysed by alpha-galactosidase: GLA (104832563).
  Triacylglycerol => Fatty acid + 1,2-Diacyl-sn-glycerol. Glycerol + Fatty acid <=> Triacylglycerol (R01350, EC 3.1.1.34). Catalysed by lipoprotein lipase: LPL (104830365).
  1-Acylglycerol => 1,2-Diacyl-sn-glycerol. 2,3-Dehydroacyl-CoA + 1-Acylglycerol <=> CoA + 1,2-Diacyl-sn-glycerol (R03756, EC 2.3.1.22). Catalysed by 2-acylglycerol O-acyltransferase 2: MOGAT2; 2-acylglycerol O-acyltransferase 1: MOGAT1; DGAT1/2-independent enzyme synthesizing storage lipids: 104841346.
  Glycerone => Glycerone phosphate. ATP + Glycerone <=> ADP + Glycerone phosphate (R01011, EC 2.7.1.29). Catalysed by triose/dihydroxyacetone kinase / FAD-AMP lyase (cyclizing): TKFC (104829857).
  Glycerol <=> D-Glyceraldehyde. Glycerol + NAD+ <=> D-Glyceraldehyde + NADH + H+ (R01036, EC 1.1.1.21). Catalysed by aldehyde reductase: 104830912, 104830914, 104830916, 104830917, 104831021.
  D-Glyceraldehyde <=> D-Glycerate. D-Glyceraldehyde + NAD+ + H2O <=> D-Glycerate + NADH + H+ (R01752, EC 1.2.1.3). Catalysed by aldehyde dehydrogenase (NAD+): ALDH3A2 (104835636), 104835780, ALDH2 (104840863); aldehyde dehydrogenase family 9 member A1: ALDH9A1 (104840644); aldehyde dehydrogenase family 7 member A1: ALDH7A1 (104828190).
  D-Glycerate => 2-Phospho-D-glycerate. D-Glycerate + ATP <=> 2-Phospho-D-glycerate + ADP (R08572, EC 2.7.1.165). Catalysed by glycerate 2-kinase: GLYCTK (104835147).
  Glycerol <=> D-Glyceraldehyde. Glycerol + NADP+ <=> D-Glyceraldehyde + NADPH + H+ (R01041, EC 1.1.1.2, 1.1.1.21). Catalysed by alcohol dehydrogenase (NADP+): AKR1A1 (104841056); aldehyde reductase: 104830912, 104830914, 104830916, 104830917, 104831021.

## Modules complete in this genome
  Acylglycerol degradation (M00098)
  Triacylglycerol biosynthesis (M00089)
